Alpha-ribazole biosynthesis in Hungatella effluvii

Class: Nucleoside biosynthesis. Proteins placed by automatic annotation (unreviewed entries).

Sub-pathway: alpha-ribazole from 5,6-dimethylbenzimidazole
Step 1 of 2: nicotinate-nucleotide--dimethylbenzimidazole phosphoribosyltransferase (EC 2.4.2.21). Genes: DFR60_111150 (A0A2V3YDS9)
  5,6-dimethylbenzimidazole + nicotinate beta-D-ribonucleotide = alpha-ribazole 5'-phosphate + nicotinate + H(+) [RHEA:11196]
